1-deoxy-D-xylulose 5-phosphate biosynthesis in Allobosea lupini

Class: Metabolic intermediate biosynthesis. Proteins placed by automatic annotation (unreviewed entries).

Sub-pathway: 1-deoxy-D-xylulose 5-phosphate from D-glyceraldehyde 3-phosphate and pyruvate
Step 1 of 1: 1-deoxy-D-xylulose-5-phosphate synthase (EC 2.2.1.7). Genes: dxs (SAMN04515666_102363, A0A1H7KYX1)
  D-glyceraldehyde 3-phosphate + pyruvate + H(+) = 1-deoxy-D-xylulose 5-phosphate + CO2 [RHEA:12605]
